KBase model GCF_000018365.1: Tryptophan metabolism
Organism: Thermococcus onnurineus NA1
4 reactions and 1 gene.
The model file names no subsystems; reactions are grouped by the subsystem or pathway that their identifiers have in BiGG, VMH, KEGG or MetaCyc, so a group may be only a fragment of its pathway.

- H2O + Indole-3-acetamide -> NH3 + Indoleacetate in the cytosol. Indole-3-acetamide amidohydrolase (EC 3.5.1.4), encoded by TON_RS09815. KEGG R03096.
- L-Alanine + H+ + Anthranilate -> H2O + L-Kynurenine in the cytosol. L-Kynurenine hydrolase (EC 3.7.1.3), no gene assigned. KEGG R00987.
- Formate + H+ + L-Kynurenine -> H2O + N-Formylkynurenine in the cytosol. N-Formyl-L-kynurenine amidohydrolase (EC 3.5.1.9), no gene assigned. KEGG R01959.
- N-Formylkynurenine -> O2 + L-Tryptophan in the cytosol. L-tryptophan:oxygen 2,3-oxidoreductase (decyclizing) (EC 1.13.11.11, 1.13.11.52), no gene assigned. KEGG R00678.